DNA replication in Kinneretia aquatilis

Class: Genetic information processing. Proteins placed by automatic annotation (unreviewed entries).

Member: ribonucleoside-diphosphate reductase (EC 1.17.4.1). Genes: C1O66_10500 (A0A2N8KWS7), C1O66_10495 (A0A2N8KWT5)
  a 2'-deoxyribonucleoside 5'-diphosphate + [thioredoxin]-disulfide + H2O = a ribonucleoside 5'-diphosphate + [thioredoxin]-dithiol [RHEA:23252]
